S-methyl-5'-thioadenosine degradation I

Organism: Aquilegia coerulea
Source: AcoeruleaCyc enzyme list, placed on PMN pathways by enzyme name (computationally predicted pathway/genome database)

Reaction steps:
1. S-methyl-5'-thioadenosine + H2O => 5-(methylsulfanyl)-D-ribose + adenine (EC 3.2.2.9, 3.2.2.16; METHYLTHIOADENOSINE-NUCLEOSIDASE-RXN)
   enzyme: 5'-methylthioadenosine nucleosidase, encoded by Aqcoe5G175600, Aqcoe2G062700
2. ATP + 5-(methylsulfanyl)-D-ribose => H+ + ADP + S-methyl-5-thio-α-D-ribose 1-phosphate (EC 2.7.1.100; 5-METHYLTHIORIBOSE-KINASE-RXN)
   enzyme: MTR kinase, encoded by Aqcoe6G307400

Genes (3): Aqcoe5G175600, Aqcoe2G062700, Aqcoe6G307400

Identifier: PWY-6754
Pathway class: S-methyl-5'-thioadenosine Degradation
Part of: L-methionine salvage cycle I (bacteria and plants); L-methionine salvage cycle II (plants)
Linked pathways: S-methyl-5'-thioadenosine -> spermine biosynthesis -> spermidine biosynthesis I
Evidence in the reference record: experimental
References: PMID 15557090

Summary (from the reference record of this pathway):
General Background S-methyl-5'-thioadenosine (MTA) is a side product in the biosynthesis of several important compounds. An important case is polyamine synthesis, where L-methionine is consumed through the utilization of S-adenosyl-L-methionine (SAM) in a reaction that releases MTA (see the pathway superpathway of polyamine biosynthesis II). MTA is a strong inhibitor of polyamine biosynthesis and transmethylation reactions, and its concentration needs to be tightly regulated. Another example is found in the pathogen Pseudomonas aeruginosa, where MTA is a by product in the synthesis of the autoinducer compounds PAI-1 and PAI-2 (see autoinducer AI-1 biosynthesis). To ensure that the pathways that produce MTA as a byproduct are not blocked, the organism must remove this compound. The most common way of achieving it is through the methionine salvage pathway, in which MTA is recycled through a series of reactions back to AMP and L-methionine. While the methionine salvage pathway is widely conserved, its initial steps, converting MTA to S-methyl-5-thio-α-D-ribose 1-phosphate, differ among microorganisms and plants (such as the bacteria Klebsiella pneumoniae [PMID 8694776] and Bacillus subtilis [PMID 12022921]), protozoans (such as Giardia intestinalis and Plasmodium falciparum [PMID 2854458]) and mammalian cells. The different routes employed by these organisms are described in the different pathways under S-methyl-5'-thioadenosine Degradation. About This Pathway This pathway is found mostly in bacteria and plants. In it MTA is degraded to S-methyl-5-thio-α-D-ribose 1-phosphate (MTRP) in two steps; MTA is initially cleaved to adenine and S-methyl-5-thio-D-ribose (MTR) by 5'-methylthioadenosine nucleosidase, followed by phosphorylation of MTR to MTRP by 5'-methylthioribose kinase.
